L-threonine biosynthesis in Saccharomonospora cyanea NA-134

Class: Amino-acid biosynthesis. Proteins placed by automatic annotation (unreviewed entries).

Sub-pathway: L-threonine from L-aspartate
Step 1 of 5: aspartate kinase (EC 2.7.2.4). Genes: SaccyDRAFT_4777 (H5XL74)
  L-aspartate + ATP = 4-phospho-L-aspartate + ADP [RHEA:23776]
Step 2 of 5: aspartate-semialdehyde dehydrogenase (EC 1.2.1.11). Genes: asd (SaccyDRAFT_4776, H5XL73)
  L-aspartate 4-semialdehyde + phosphate + NADP(+) = 4-phospho-L-aspartate + NADPH + H(+) [RHEA:24284]
Step 3 of 5: homoserine dehydrogenase (EC 1.1.1.3). Genes: SaccyDRAFT_3991 (H5XIF4)
  L-homoserine + NAD(+) = L-aspartate 4-semialdehyde + NADH + H(+) [RHEA:15757]
  L-homoserine + NADP(+) = L-aspartate 4-semialdehyde + NADPH + H(+) [RHEA:15761]
Step 4 of 5: homoserine kinase (EC 2.7.1.39). Genes: thrB (SaccyDRAFT_3989, H5XIF2)
  L-homoserine + ATP = O-phospho-L-homoserine + ADP + H(+) [RHEA:13985]
Step 5 of 5: threonine synthase (EC 4.2.3.1). Genes: SaccyDRAFT_3990 (H5XIF3)
  O-phospho-L-homoserine + H2O = L-threonine + phosphate [RHEA:10840]
